L-threonine degradation III (to methylglyoxal) in Chlorella ohadii
Subsystem of Chlorella Ohadii GEM (fayazsoleymani/c_ohadii_GEM), a genome-scale metabolic model of Chlorella ohadii. It holds 3 reactions and 2 genes.
The model file names no subsystems; reactions are grouped by the subsystem or pathway that their identifiers have in BiGG, VMH, KEGG or MetaCyc, so a group may be only a fragment of its pathway.

1. threonine dehydrogenase;L-threonine dehydrogenase, EC 1.1.1.103
   NAD+ [cytoplasm] + L-threonine [cytoplasm] + 7.26331e-06 prot_KAI7843213.1 [0] → L-2-amino-3-oxobutanoate [cytoplasm] + NADH [cytoplasm] + H+ [cytoplasm]
   Genes: KAI7843314.1
   KEGG R01465

2. L-2-amino-3-oxobutanoate decarboxylation (spontaneous)
   L-2-amino-3-oxobutanoate + H+ → CO2 + aminoacetone  (cytoplasm)
   KEGG R03758

3. aminoacetone oxidase, EC 1.4.3.21
   oxygen [cytoplasm] + H2O [cytoplasm] + aminoacetone [cytoplasm] + 3.28897e-05 prot_KAI7837050.1 [0] → ammonium [cytoplasm] + hydrogen peroxide [cytoplasm] + methylglyoxal [cytoplasm]
   Genes: KAI7844182.1
   KEGG R02529